Pathway: Starch and sucrose metabolism - Clostridium carboxidivorans
KEGG pathway cck00500
Organism: Clostridium carboxidivorans (Prokaryotes > Bacteria > Clostridia > Clostridium)
Projected from a reference pathway through KEGG orthologs, so not all of it need apply to this organism.
Class: Metabolism > Carbohydrate metabolism

## Glycogen biosynthesis, glucose-1P => glycogen/starch (module M00854, complete in this genome)
1) D-Glucose 1-phosphate => UDP-glucose. UTP + D-Glucose 1-phosphate <=> Diphosphate + UDP-glucose (R00289, EC 2.7.7.9). Catalysed by UTP--glucose-1-phosphate uridylyltransferase: Ccar_17285, Ccar_23175.
2) UDP-glucose => Amylose. Reaction R00292. No gene is listed for this step.
3) From the substrate of step 1: D-Glucose 1-phosphate => ADP-glucose. ATP + D-Glucose 1-phosphate <=> Diphosphate + ADP-glucose (R00948, EC 2.7.7.27). Catalysed by glucose-1-phosphate adenylyltransferase: Ccar_01235, glgC (Ccar_01240).
4) ADP-glucose => Amylose. ADP-glucose + Amylose <=> ADP + Amylose (R02421, EC 2.4.1.21). Catalysed by starch synthase: Ccar_01230.
5) Amylose <=> Starch (R02110, EC 2.4.1.18). Catalysed by 1,4-alpha-glucan branching enzyme: Ccar_01245.

## Glycogen degradation, glycogen => glucose-6P (module M00855, partly present)
1) Starch => D-Glucose 1-phosphate. Starch + Orthophosphate <=> Amylose + D-Glucose 1-phosphate (R02111, EC 2.4.1.1). Catalysed by glycogen phosphorylase: Ccar_01225, Ccar_13755; 4-alpha-glucanotransferase: Ccar_19085.
2) D-Glucose 1-phosphate <=> D-Glucose 6-phosphate (R08639, EC 5.4.2.2). Catalysed by phosphoglucomutase: Ccar_17295.

## Further reactions
* D-Glucose => D-Glucose 6-phosphate. ATP + D-Glucose <=> ADP + D-Glucose 6-phosphate (R00299, EC 2.7.1.2). Catalysed by glucokinase: Ccar_24775.
* D-Glucose 6-phosphate <=> D-Fructose 6-phosphate (R00771, EC 5.3.1.9). Catalysed by glucose-6-phosphate isomerase: Ccar_18495.
* alpha,alpha-Trehalose => alpha,alpha'-Trehalose 6-phosphate. alpha,alpha-Trehalose + Protein N(pi)-phospho-L-histidine <=> alpha,alpha'-Trehalose 6-phosphate + Protein histidine (R02780, EC 2.7.1.201). Catalysed by sugar PTS system EIIA component: Ccar_05315, Ccar_23440.
* Cellobiose => 6-Phospho-beta-D-glucosyl-(1,4)-D-glucose. Protein N(pi)-phospho-L-histidine + Cellobiose <=> Protein histidine + 6-Phospho-beta-D-glucosyl-(1,4)-D-glucose (R11172, EC 2.7.1.205). Catalysed by cellobiose PTS system EIIA component: celC (Ccar_07670); cellobiose PTS system EIIB component: Ccar_07680; cellobiose PTS system EIIC component: Ccar_07675.
* 6-Phospho-beta-D-glucosyl-(1,4)-D-glucose => D-Glucose 6-phosphate + D-Glucose. 6-Phospho-beta-D-glucosyl-(1,4)-D-glucose + H2O <=> D-Glucose + D-Glucose 6-phosphate (R00839, EC 3.2.1.86). Catalysed by 6-phospho-beta-glucosidase: Ccar_12025; 6-phospho-beta-glucosidase: Ccar_04650, Ccar_07665.
* Starch <=> Dextrin + Maltose (R02112, EC 3.2.1.133). Catalysed by cyclomaltodextrinase / maltogenic alpha-amylase / neopullulanase: Ccar_01220, Ccar_07785.
* Maltose => Maltose 6'-phosphate. Protein N(pi)-phospho-L-histidine + Maltose <=> Protein histidine + Maltose 6'-phosphate (R04111, EC 2.7.1.208). Catalysed by sugar PTS system EIIA component: Ccar_05315, Ccar_23440.
* Maltose => D-Glucose + Amylose. Amylose + n D-Glucose <=> n Maltose (R05196, EC 2.4.1.25). Catalysed by 4-alpha-glucanotransferase: Ccar_19085.
* Cyclomaltodextrin => Maltodextrin. Cyclomaltodextrin + H2O <=> Maltodextrin (R03122, EC 3.2.1.54). Catalysed by cyclomaltodextrinase / maltogenic alpha-amylase / neopullulanase: Ccar_01220, Ccar_07785.
* Maltodextrin => Maltose. Maltodextrin + H2O <=> Maltose (R11262, EC 3.2.1.133). Catalysed by cyclomaltodextrinase / maltogenic alpha-amylase / neopullulanase: Ccar_01220, Ccar_07785.
* Sucrose => D-Glucose + D-Fructose. Sucrose + H2O <=> D-Fructose + D-Glucose (R00801, EC 3.2.1.26). Catalysed by beta-fructofuranosidase: Ccar_06605.
* D-Fructose => D-Fructose 6-phosphate. ATP + D-Fructose <=> ADP + D-Fructose 6-phosphate (R00760, EC 2.7.1.4). Catalysed by fructokinase: Ccar_06600.
* Sucrose => Sucrose 6-phosphate. Sucrose + Protein N(pi)-phospho-L-histidine <=> Sucrose 6-phosphate + Protein histidine (R00811, EC 2.7.1.211). Catalysed by sucrose PTS system EIIBCA or EIIBC component: Ccar_06595.
* Sucrose 6-phosphate => D-Fructose + D-Glucose 6-phosphate. Sucrose 6-phosphate + H2O <=> D-Fructose + D-Glucose 6-phosphate (R03921, EC 3.2.1.26). Catalysed by beta-fructofuranosidase: Ccar_06605.

## Modules complete in this genome
* Glycogen biosynthesis, glucose-1P => glycogen/starch (M00854)
